A KEGG organism pathway
Organism: Azotobacter chroococcum (Prokaryotes > Bacteria > other Gammaproteobacteria > Azotobacter)
Genes are placed on KEGG's reference pathway by orthology. The organism may not use every step.

Reaction sequence 1
Step 1: Acetyl-CoA + Oxaloacetate <=> Citrate. Citrate + CoA <=> Acetyl-CoA + H2O + Oxaloacetate (R00351, EC 2.3.3.1). Catalysed by citrate synthase: gltA (Achr_18030).
Step 2: Citrate <=> Isocitrate. Citrate <=> cis-Aconitate + H2O (R01325, EC 4.2.1.3). Catalysed by aconitate hydratase: acnA (Achr_24870); aconitate hydratase 2 / 2-methylisocitrate dehydratase: acnB (Achr_2760), acnB (Achr_23090). Then: Isocitrate <=> cis-Aconitate + H2O (R01900, EC 4.2.1.3). Catalysed by aconitate hydratase: acnA; aconitate hydratase 2 / 2-methylisocitrate dehydratase: acnB. Alternatively: Citrate <=> Isocitrate (R01324, EC 4.2.1.3). Catalysed by aconitate hydratase: acnA; aconitate hydratase 2 / 2-methylisocitrate dehydratase: acnB.
Step 3: Isocitrate => 2-Oxoglutarate. Isocitrate + NADP+ <=> Oxalosuccinate + NADPH + H+ (R01899, EC 1.1.1.42). Catalysed by isocitrate dehydrogenase: icd (Achr_19440). Then: Oxalosuccinate <=> 2-Oxoglutarate + CO2 (R00268, EC 1.1.1.42). Catalysed by isocitrate dehydrogenase: icd. Alternatively: Isocitrate + NADP+ <=> 2-Oxoglutarate + CO2 + NADPH + H+ (R00267, EC 1.1.1.42). Catalysed by isocitrate dehydrogenase: icd.
Step 4: 2-Oxoglutarate + Enzyme N6-(lipoyl)lysine => [Dihydrolipoyllysine-residue succinyltransferase] S-succinyldihydrolipoyllysine. 2-Oxoglutarate + Thiamin diphosphate <=> 3-Carboxy-1-hydroxypropyl-ThPP + CO2 (R00621, EC 1.2.4.2). Catalysed by 2-oxoglutarate dehydrogenase E1 component: sucA (Achr_18090). Then: 3-Carboxy-1-hydroxypropyl-ThPP + Enzyme N6-(lipoyl)lysine <=> [Dihydrolipoyllysine-residue succinyltransferase] S-succinyldihydrolipoyllysine + Thiamin diphosphate (R03316, EC 1.2.4.2). Catalysed by 2-oxoglutarate dehydrogenase E1 component: sucA. Alternatively: 2-Oxoglutarate + Enzyme N6-(lipoyl)lysine <=> [Dihydrolipoyllysine-residue succinyltransferase] S-succinyldihydrolipoyllysine + CO2 (R01700, EC 1.2.4.2). Catalysed by 2-oxoglutarate dehydrogenase E1 component: sucA.
Step 5: [Dihydrolipoyllysine-residue succinyltransferase] S-succinyldihydrolipoyllysine <=> Succinyl-CoA + Enzyme N6-(dihydrolipoyl)lysine. Succinyl-CoA + Enzyme N6-(dihydrolipoyl)lysine <=> CoA + [Dihydrolipoyllysine-residue succinyltransferase] S-succinyldihydrolipoyllysine (R02570, EC 2.3.1.61). Catalysed by 2-oxoglutarate dehydrogenase E2 component (dihydrolipoamide succinyltransferase): sucB (Achr_18100).
Step 6: Enzyme N6-(dihydrolipoyl)lysine <=> Enzyme N6-(lipoyl)lysine. Enzyme N6-(dihydrolipoyl)lysine + NAD+ <=> Enzyme N6-(lipoyl)lysine + NADH + H+ (R07618, EC 1.8.1.4). Catalysed by dihydrolipoyl dehydrogenase: lpdA (Achr_18110).
Step 7: Succinyl-CoA <=> Succinate. ATP + Succinate + CoA <=> ADP + Orthophosphate + Succinyl-CoA (R00405, EC 6.2.1.5). Catalysed by succinyl-CoA synthetase alpha subunit: sucD (Achr_18130); succinyl-CoA synthetase beta subunit: sucC (Achr_18120). Alternatively: Succinyl-CoA + Acetate <=> Acetyl-CoA + Succinate (R10343, EC 2.8.3.18). Catalysed by succinyl-CoA:acetate CoA-transferase: Achr_26350, Achr_26360, Achr_14490.
Step 8: Succinate <=> Fumarate. Quinone + Succinate <=> Hydroquinone + Fumarate (R02164, EC 1.3.5.1). Catalysed by succinate dehydrogenase flavoprotein subunit: sdhA (Achr_18060); succinate dehydrogenase iron-sulfur subunit: sdhB (Achr_18070); succinate dehydrogenase cytochrome b subunit: sdhC (Achr_18040); succinate dehydrogenase membrane anchor subunit: sdhD (Achr_18050).
Step 9: Fumarate <=> (S)-Malate. (S)-Malate <=> Fumarate + H2O (R01082, EC 4.2.1.2). Catalysed by fumarate hydratase, class I: fumB (Achr_11840); fumarate hydratase, class II: fumC2 (Achr_13580).
Step 10: (S)-Malate => Oxaloacetate. (S)-Malate + NAD+ <=> Oxaloacetate + NADH + H+ (R00342, EC 1.1.1.37). Catalysed by malate dehydrogenase: mdh (Achr_f210). Alternatively: (S)-Malate + Quinone <=> Oxaloacetate + Hydroquinone (R00361, EC 1.1.5.4). Catalysed by malate dehydrogenase (quinone): mqo2 (Achr_9140), mqo (Achr_37720).

Reaction sequence 2
Step 1: Pyruvate + Thiamin diphosphate => 2-(alpha-Hydroxyethyl)thiamine diphosphate. Pyruvate + Thiamin diphosphate <=> 2-(alpha-Hydroxyethyl)thiamine diphosphate + CO2 (R00014, EC 1.2.4.1). Catalysed by pyruvate dehydrogenase E1 component subunit alpha: pdhA (Achr_5310); pyruvate dehydrogenase E1 component subunit beta: pdhB (Achr_5320); pyruvate dehydrogenase E1 component: aceE (Achr_6870).
Step 2: 2-(alpha-Hydroxyethyl)thiamine diphosphate + Enzyme N6-(lipoyl)lysine <=> [Dihydrolipoyllysine-residue acetyltransferase] S-acetyldihydrolipoyllysine + Thiamin diphosphate (R03270, EC 1.2.4.1). Catalysed by pyruvate dehydrogenase E1 component subunit alpha: pdhA; pyruvate dehydrogenase E1 component subunit beta: pdhB; pyruvate dehydrogenase E1 component: aceE.
Step 3: [Dihydrolipoyllysine-residue acetyltransferase] S-acetyldihydrolipoyllysine <=> Acetyl-CoA + Enzyme N6-(dihydrolipoyl)lysine. Acetyl-CoA + Enzyme N6-(dihydrolipoyl)lysine <=> CoA + [Dihydrolipoyllysine-residue acetyltransferase] S-acetyldihydrolipoyllysine (R02569, EC 2.3.1.12). Catalysed by pyruvate dehydrogenase E2 component (dihydrolipoyllysine-residue acetyltransferase): aceF (Achr_6860), pdhC (Achr_5330), acoC (Achr_8730).
Alternative to steps 1-3: Pyruvate => Acetyl-CoA. Pyruvate + CoA + NAD+ <=> Acetyl-CoA + CO2 + NADH + H+ (R00209, EC 1.2.1.104). Catalysed by pyruvate dehydrogenase E1 component subunit alpha: pdhA; pyruvate dehydrogenase E1 component subunit beta: pdhB; pyruvate dehydrogenase E1 component: aceE; dihydrolipoyl dehydrogenase: lpdA; pyruvate dehydrogenase E2 component (dihydrolipoyllysine-residue acetyltransferase): aceF, pdhC, acoC.
Step 4: Enzyme N6-(dihydrolipoyl)lysine <=> Enzyme N6-(lipoyl)lysine. Reaction R07618 (lpdA), as in step 6 of reaction sequence 1.

Further reactions
Oxaloacetate => Phosphoenolpyruvate. ATP + Oxaloacetate <=> ADP + Phosphoenolpyruvate + CO2 (R00341, EC 4.1.1.49). Catalysed by phosphoenolpyruvate carboxykinase (ATP): pckA (Achr_35610).
Pyruvate => Oxaloacetate. ATP + Pyruvate + HCO3- <=> ADP + Orthophosphate + Oxaloacetate (R00344, EC 6.4.1.1). Catalysed by pyruvate carboxylase subunit A: pycA (Achr_2030); pyruvate carboxylase subunit B: pycB (Achr_2040).

Compounds on the reference map, across all species
Pyruvate; Acetyl-CoA; 2-Oxoglutarate; Oxaloacetate; Succinate; Thiamin diphosphate; Phosphoenolpyruvate; Succinyl-CoA; Fumarate; (S)-Malate; Citrate; Isocitrate; cis-Aconitate; 2-(alpha-Hydroxyethyl)thiamine diphosphate; Oxalosuccinate; 3-Carboxy-1-hydroxypropyl-ThPP; Enzyme N6-(lipoyl)lysine; Enzyme N6-(dihydrolipoyl)lysine; [Dihydrolipoyllysine-residue succinyltransferase] S-succinyldihydrolipoyllysine; [Dihydrolipoyllysine-residue acetyltransferase] S-acetyldihydrolipoyllysine

The pathway described above: Citrate cycle (TCA cycle) - Azotobacter chroococcum
KEGG pathway acx00020
Class: Metabolism > Carbohydrate metabolism

The citrate cycle (TCA cycle, Krebs cycle) is an important aerobic pathway for the final steps of the oxidation of carbohydrates and fatty acids. The cycle starts with acetyl-CoA, the activated form of acetate, derived from glycolysis and pyruvate oxidation for carbohydrates and from beta oxidation of fatty acids. The two-carbon acetyl group in acetyl-CoA is transferred to the four-carbon compound of oxaloacetate to form the six-carbon compound of citrate. In a series of reactions two carbons in citrate are oxidized to CO2 and the reaction pathway supplies NADH for use in the oxidative phosphorylation and other metabolic processes. The pathway also supplies important precursor metabolites including 2-oxoglutarate. At the end of the cycle the remaining four-carbon part is transformed back to oxaloacetate. According to the genome sequence data, many organisms seem to lack genes for the full cycle, but contain genes for specific segments.

Modules complete in this genome
Citrate cycle, first carbon oxidation, oxaloacetate => 2-oxoglutarate (M00010)
Citrate cycle, second carbon oxidation, 2-oxoglutarate => oxaloacetate (M00011)
Gluconeogenesis, oxaloacetate => fructose-6P (M00003)
Citrate cycle (TCA cycle, Krebs cycle) (M00009)
Pyruvate oxidation, pyruvate => acetyl-CoA (M00307)
Methylcitrate cycle (M00982)

Related pathways
Glycolysis / Gluconeogenesis; Ascorbate and aldarate metabolism; Fatty acid biosynthesis; Fatty acid degradation; Oxidative phosphorylation; Arginine biosynthesis; Alanine, aspartate and glutamate metabolism; Valine, leucine and isoleucine degradation; Tyrosine metabolism; D-Amino acid metabolism; Glyoxylate and dicarboxylate metabolism
